Lipopolysaccharide biosynthesis - Dechloromonas denitrificans
KEGG pathway dden00540
Organism: Dechloromonas denitrificans (Prokaryotes > Bacteria > Betaproteobacteria > Dechloromonas)
Projected from a reference pathway through KEGG orthologs, so not all of it need apply to this organism.
Class: Metabolism > Glycan biosynthesis and metabolism

KDO2-lipid A biosynthesis, Raetz pathway, LpxL-LpxM type (module M00060, partly present):
(1) UDP-N-acetyl-alpha-D-glucosamine => UDP-3-O-(3-hydroxytetradecanoyl)-N-acetylglucosamine. (3R)-3-Hydroxytetradecanoyl-[acyl-carrier protein] + UDP-N-acetyl-alpha-D-glucosamine <=> Acyl-carrier protein + UDP-3-O-(3-hydroxytetradecanoyl)-N-acetylglucosamine (R04567, EC 2.3.1.129). Catalysed by UDP-N-acetylglucosamine acyltransferase: lpxA (KI615_14395).
(2) UDP-3-O-(3-hydroxytetradecanoyl)-N-acetylglucosamine => UDP-3-O-(3-hydroxytetradecanoyl)-D-glucosamine. UDP-3-O-(3-hydroxytetradecanoyl)-N-acetylglucosamine + H2O <=> UDP-3-O-(3-hydroxytetradecanoyl)-D-glucosamine + Acetate (R04587, EC 3.5.1.108). Catalysed by UDP-3-O-[3-hydroxymyristoyl] N-acetylglucosamine deacetylase: KI615_03780.
(3) UDP-3-O-(3-hydroxytetradecanoyl)-D-glucosamine => UDP-2,3-bis(3-hydroxytetradecanoyl)glucosamine. UDP-3-O-(3-hydroxytetradecanoyl)-D-glucosamine + (3R)-3-Hydroxytetradecanoyl-[acyl-carrier protein] <=> UDP-2,3-bis(3-hydroxytetradecanoyl)glucosamine + Acyl-carrier protein (R04550, EC 2.3.1.191). Catalysed by UDP-3-O-[3-hydroxymyristoyl] glucosamine N-acyltransferase: lpxD (KI615_14405).
(4) UDP-2,3-bis(3-hydroxytetradecanoyl)glucosamine => Lipid X. UDP-2,3-bis(3-hydroxytetradecanoyl)glucosamine + H2O <=> UMP + Lipid X (R04549, EC 3.6.1.54). Catalysed by UDP-2,3-diacylglucosamine hydrolase: KI615_17355.
(5) UDP-2,3-bis(3-hydroxytetradecanoyl)glucosamine + Lipid X => Lipid A disaccharide. UDP-2,3-bis(3-hydroxytetradecanoyl)glucosamine + Lipid X <=> UDP + Lipid A disaccharide (R04606, EC 2.4.1.182). Catalysed by lipid-A-disaccharide synthase: lpxB (KI615_14390).
(6) Lipid A disaccharide => 2,3,2'3'-Tetrakis(3-hydroxytetradecanoyl)-D-glucosaminyl-1,6-beta-D-glucosamine 1,4'-bisphosphate. ATP + Lipid A disaccharide <=> ADP + 2,3,2'3'-Tetrakis(3-hydroxytetradecanoyl)-D-glucosaminyl-1,6-beta-D-glucosamine 1,4'-bisphosphate (R04657, EC 2.7.1.130). Catalysed by tetraacyldisaccharide 4'-kinase: KI615_06515.
(7) 2,3,2'3'-Tetrakis(3-hydroxytetradecanoyl)-D-glucosaminyl-1,6-beta-D-glucosamine 1,4'-bisphosphate => 3-Deoxy-D-manno-octulosonyl-lipid IV(A). 2,3,2'3'-Tetrakis(3-hydroxytetradecanoyl)-D-glucosaminyl-1,6-beta-D-glucosamine 1,4'-bisphosphate + CMP-3-deoxy-D-manno-octulosonate <=> 3-Deoxy-D-manno-octulosonyl-lipid IV(A) + CMP (R04658, EC 2.4.99.12). Catalysed by 3-deoxy-D-manno-octulosonic-acid transferase: waaA (KI615_20505).
(8) 3-Deoxy-D-manno-octulosonyl-lipid IV(A) => KDO2-lipid IVA. 3-Deoxy-D-manno-octulosonyl-lipid IV(A) + CMP-3-deoxy-D-manno-octulosonate <=> KDO2-lipid IVA + CMP (R05074, EC 2.4.99.13). Catalysed by 3-deoxy-D-manno-octulosonic-acid transferase: waaA.
(9) KDO2-lipid IVA => Lauroyl-KDO2-lipid IV(A). Dodecanoyl-[acyl-carrier protein] + KDO2-lipid IVA <=> Lauroyl-KDO2-lipid IV(A) + Acyl-carrier protein (R05146, EC 2.3.1.241). Catalysed by Kdo2-lipid IVA lauroyltransferase/acyltransferase: KI615_01140, KI615_01145.
(10) Lauroyl-KDO2-lipid IV(A) => KDO2-lipid A. Reaction R05075. No gene is listed for this step.

Further reactions:
- Octadecanoyl-[acyl-carrier protein] + H. pylori KDO2-lipid IVA <=> Stearoyl-KDO2-lipid IVA + Acyl-carrier protein (R12193, EC 2.3.1.-). Catalysed by Kdo2-lipid IVA lauroyltransferase/acyltransferase: KI615_01140, KI615_01145.
- 3-Deoxy-D-manno-octulosonyl-lipid IV(A) + CMP-3-deoxy-D-manno-octulosonate <=> Di[3-deoxy-D-manno-octulosonyl]-lipid IV(A) + CMP (R06285, EC 2.4.99.13). Catalysed by 3-deoxy-D-manno-octulosonic-acid transferase: waaA.

Other genes on the map:
- waaC (KI615_20510): lipopolysaccharide heptosyltransferase I [K02841; EC 2.4.99.23]
- waaF (KI615_06175): lipopolysaccharide heptosyltransferase II [K02843; EC 2.4.99.24]
- rfaQ (KI615_00715): putative lipopolysaccharide heptosyltransferase III [K02849; EC 2.4.99.25]
- KI615_00720: glycosyltransferase family 4 protein [K02844; EC 2.4.1.-]
